A KEGG organism pathway
Organism: Pseudomonas tohonis (Prokaryotes > Bacteria > other Gammaproteobacteria > Pseudomonas)
Derived from the reference map by orthology, which does not show that the pathway is active here.

[Genes]
mutS (TUM18999_45940): DNA mismatch repair protein MutS [K03555]
mutL (TUM18999_55000): DNA mismatch repair protein MutL [K03572]
uvrD (TUM18999_60800): DNA helicase [K03657; EC 5.6.2.4]
TUM18999_02650: DNA helicase [K03657; EC 5.6.2.4]
TUM18999_02940: DNA helicase [K03657; EC 5.6.2.4]
TUM18999_03120: DNA helicase [K03657; EC 5.6.2.4]
sbcB (TUM18999_14330): exodeoxyribonuclease I [K01141; EC 3.1.11.1]
xseA (TUM18999_49280): exodeoxyribonuclease 7 large subunit [K03601; EC 3.1.11.6]
xseB (TUM18999_09120): exodeoxyribonuclease 7 small subunit [K03602; EC 3.1.11.6]
recJ (TUM18999_14650): single-stranded-DNA-specific exonuclease RecJ [K07462; EC 3.1.-.-]
ssb (TUM18999_08350): single-stranded DNA-binding protein [K03111]
dnaE (TUM18999_46120): DNA polymerase III subunit alpha [K02337; EC 2.7.7.7]
TUM18999_00020: DNA polymerase III subunit beta [K02338; EC 2.7.7.7]
TUM18999_38370: hypothetical protein [K02343; EC 2.7.7.7]
holA (TUM18999_09760): DNA polymerase III subunit delta [K02340; EC 2.7.7.7]
holB (TUM18999_18580): DNA polymerase III subunit delta' [K02341; EC 2.7.7.7]
dnaQ (TUM18999_20390): DNA polymerase III subunit epsilon [K02342; EC 2.7.7.7]
TUM18999_06660: DNA polymerase III subunit epsilon [K02342; EC 2.7.7.7]
TUM18999_10500: DNA polymerase III subunit epsilon [K02342; EC 2.7.7.7]
holC (TUM18999_49690): DNA polymerase III subunit chi [K02339; EC 2.7.7.7]
TUM18999_27760: hypothetical protein [K01972; EC 6.5.1.2]
ligA (TUM18999_38410): DNA ligase [K01972; EC 6.5.1.2]
ligB (TUM18999_05760): DNA ligase B [K01972; EC 6.5.1.2]

Name of this pathway: Mismatch repair - Pseudomonas tohonis
KEGG pathway ptw03430
Class: Genetic Information Processing > Replication and repair
